Organism: Hymenobacter amundsenii. Proteins placed by automatic annotation (unreviewed entries).

Sub-pathway: CMP-3-deoxy-D-manno-octulosonate from 3-deoxy-D-manno-octulosonate and CTP
Step 1 of 1: 3-deoxy-manno-octulosonate cytidylyltransferase (EC 2.7.7.38). Genes: kdsB (CDA63_10570, A0A246FKQ1)
  3-deoxy-alpha-D-manno-oct-2-ulosonate + CTP = CMP-3-deoxy-beta-D-manno-octulosonate + diphosphate [RHEA:23448]

Pathway: CMP-3-deoxy-D-manno-octulosonate biosynthesis (nucleotide-sugar biosynthesis) in Hymenobacter amundsenii.
